MapMan bin: Solute transport > carrier-mediated transport > ZIP family
Species: Carpinus fangiana
Database: MapMan bin assignment (PLAZA 5.0)
Identifier: 24.2.11
Parent bin: Solute transport > carrier-mediated transport
Child terms with annotated genes: Solute transport > carrier-mediated transport > ZIP family > metal cation transporter (ZIP) (12); Solute transport > carrier-mediated transport > ZIP family > metal cation transporter (ZIP13) (1); Solute transport > carrier-mediated transport > ZIP family > metal cation transporter (IAR) (1); Solute transport > carrier-mediated transport > ZIP family > metal cation transporter (ZTP) (1)

Solute transport > carrier-mediated transport > ZIP family > metal cation transporter (ZIP) (12):
- Cfa000729
- Cfa008814
- Cfa010189
- Cfa011529
- Cfa011732
- Cfa017958
- Cfa019381
- Cfa019382
- Cfa020210
- Cfa021699
- Cfa023027
- Cfa026878

Solute transport > carrier-mediated transport > ZIP family > metal cation transporter (ZIP13) (1):
- Cfa017003

Solute transport > carrier-mediated transport > ZIP family > metal cation transporter (IAR) (1):
- Cfa022222

Solute transport > carrier-mediated transport > ZIP family > metal cation transporter (ZTP) (1):
- Cfa009743
